Rhodobacter sphaeroides 2.4.1: enzymatic reactions outside pathways, EC 5.99

Source: GCF_000012905Cyc

Reactions:
- 2-hydroxychromene-2-carboxylate <=> trans-O-hydroxybenzylidenepyruvate (EC 5.99.1.4; RXNN-386)
   enzyme: putative 2-hydroxychromene-2-carboxylate isomerase, encoded by RSP_1916
- a DNA segment <=> a DNA segment in reverse orientation (EC 5.99.1; RXN0-5100)
   enzyme: putative integrase/recombinase XerD, encoded by xerD (RSP_2815)
   enzyme: recombinase, encoded by RSP_3812
   enzyme: putative integrase/recombinase, encoded by RSP_1968
   enzyme: recombinase A, encoded by recA (RSP_0452)
   enzyme: Integrase/recombinase, encoded by RSP_1662
